AGORA2 Planococcus massiliensis DSM 28915: Thiamine metabolism
Organism: Planococcus massiliensis DSM 28915
6 reactions and 5 genes.
Reactions are grouped by the subsystem they have in other AGORA2 strains.

1. Thiamin Pyrophosphokinase (Ec 2.7.6.2) (TMDPK)
   ATP + Thiamin → AMP + H+ + Thiamine diphosphate  (cytoplasm)
   Genes: BN1080_RS06615
   KEGG R00619; MetaNetX MNXR104886

2. thiaminase (TMN), EC 3.5.99.2
   H2O + Thiamin → 4-Amino-5-hydroxymethyl-2-methylpyrimidine + 4-Methyl-5-(2-hydroxyethyl)-thiazole + H+  (cytoplasm)
   Genes: BN1080_RS02410
   MetaNetX MNXR5106

3. hydroxymethylpyrimidine kinase (ATP) (HMPK1), EC 2.7.1.49
   4-Amino-5-hydroxymethyl-2-methylpyrimidine + ATP → 4-Amino-2-methyl-5-phosphomethylpyrimidine + ADP + H+  (cytoplasm)
   Genes: BN1080_RS02420
   MetaNetX MNXR2985

4. phosphomethylpyrimidine kinase (PMPK), EC 2.7.4.7
   4-Amino-2-methyl-5-phosphomethylpyrimidine + ATP → 2-Methyl-4-amino-5-hydroxymethylpyrimidine diphosphate + ADP  (cytoplasm)
   Genes: BN1080_RS02420
   MetaNetX MNXR69768

5. thiamine-phosphate diphosphorylase (TMPPP), EC 2.5.1.3
   2-Methyl-4-amino-5-hydroxymethylpyrimidine diphosphate + 4-Methyl-5-(2-phosphoethyl)-thiazole + H+ → Diphosphate + Thiamin monophosphate  (cytoplasm)
   Genes: BN1080_RS02425
   MetaNetX MNXR55960

6. hydroxyethylthiazole kinase (HETZK), EC 2.7.1.50
   4-Methyl-5-(2-hydroxyethyl)-thiazole + ATP → 4-Methyl-5-(2-phosphoethyl)-thiazole + ADP + H+  (cytoplasm)
   Genes: BN1080_RS02415
   MetaNetX MNXR2946

Genes: BN1080_RS02415, BN1080_RS02420, BN1080_RS06615, BN1080_RS02410, BN1080_RS02425